Pentose phosphate pathway in Desulfitobacterium hafniense Y51

Genome GCF_000010045.1 (Clostridia); 4 of 8 orthologous groups present.

- Pgl, 6-phosphogluconolactonase (COG0363; EC 3.1.1.31): DSY_RS20335 (WP_011461409.1, 271 aa)
- Rpe, Ribulose-5-phosphate 3-epimerase (COG0036; EC 5.1.3.1): DSY_RS14380 (WP_005811794.1, 224 aa), DSY_RS16075 (WP_011460781.1, 218 aa)
- RpiB, Ribose 5-phosphate isomerase B (COG0698; EC 5.3.1.6): DSY_RS26180 (WP_026199035.1, 149 aa)
- TalB, Transaldolase (COG0176; EC 2.2.1.2): DSY_RS26225 (WP_011462251.1, 213 aa)
Not found in this genome: Zwf (COG0364), Gnd (COG0362), RpiA (COG0120), TktA (COG0021)
